One subsystem of ecModel_batch (Yeast-Species-GEMs, ec_Tetrapisispora_phaffii_GEM), a genome-scale metabolic model of Tetrapisispora phaffii: 76 reactions and 28 genes.

reaction | equation | compartment | EC | gene rule | PMID
ATPase, cytosolic | ATP [cytoplasm] + H2O [cytoplasm] -> ADP [cytoplasm] + H+ [extracellular] + phosphate [cytoplasm] | several | 3.6.1.5, 3.6.3.6 | YND1 | -
carbamoyl-phosphate synthase (glutamine-hydrolysing) | 2 ATP + bicarbonate + H2O + L-glutamine -> 2 ADP + carbamoyl phosphate + 2 H+ + L-glutamate + phosphate | cytoplasm | 2.1.3.2, 6.3.5.5 | URA2 and CPA2 and CPA1 | -
aspartate carbamoyltransferase | carbamoyl phosphate + L-aspartate -> H+ + N-carbamoyl-L-aspartate + phosphate | cytoplasm | 2.1.3.2, 6.3.5.5 | URA2 | -
dihydroorotase (reversible) | H+ + N-carbamoyl-L-aspartate -> (S)-dihydroorotate + H2O | cytoplasm | 3.5.2.3 | URA4 | -
dihydroorotase | (S)-dihydroorotate + H2O -> H+ + N-carbamoyl-L-aspartate | cytoplasm | 3.5.2.3 | URA4 | -
dihydoorotic acid dehydrogenase (No1) | (S)-dihydroorotate + fumarate + 3.268e-05 prot_I2H0C9 -> orotate + succinate | cytoplasm | - | URA1 | -
orotate phosphoribosyltransferase (reversible) | orotate + PRPP -> diphosphate + orotidine 5'-(dihydrogen phosphate) | cytoplasm | 2.4.2.10 | URA5 or URA10 | -
orotate phosphoribosyltransferase | diphosphate + orotidine 5'-(dihydrogen phosphate) -> orotate + PRPP | cytoplasm | 2.4.2.10 | URA5 or URA10 | -
uracil phosphoribosyltransferase | PRPP + uracil -> diphosphate + UMP | cytoplasm | 2.4.2.9 | FUR1 | -
UMP kinase (No1) | ATP + UMP + 1.4775e-06 prot_I2H0L6 -> ADP + UDP | cytoplasm | - | URA6 | -
orotidine-5'-phosphate decarboxylase (No1) | H+ + orotidine 5'-(dihydrogen phosphate) + 4.8733e-07 prot_I2H0S3 -> CO2 + UMP | cytoplasm | - | URA3 | -
cytosine deaminase | cytosine + H+ + H2O -> ammonium + uracil | cytoplasm | 3.5.4.1 | FCY1 | -
nucleoside diphosphatase | ADP + H2O -> AMP + H+ + phosphate | cytoplasm | 3.6.1.5 | YND1 | -
nucleoside diphosphatase | GDP + H2O -> GMP + H+ + phosphate | cytoplasm | 3.6.1.5 | YND1 | -
nucleoside diphosphatase | H2O + UDP -> H+ + phosphate + UMP | cytoplasm | 3.6.1.5 | YND1 | -
nucleoside triphosphatase | GTP + H2O -> GDP + H+ + phosphate | cytoplasm | 3.6.1.5 | FUN12 or DNM1 or YND1 | -
uridine hydrolase | H2O + uridine -> D-ribose + uracil | cytoplasm | 3.2.2.3 | URH1 | -
cytidine kinase (GTP) (No1) | cytidine + GTP + 8.6806e-05 prot_I2GWG2 -> CMP + GDP + H+ | cytoplasm | - | URK1 | -
nucleoside diphosphate kinase (No1) | ATP + GDP + 1.3323e-07 prot_I2GUT2 -> ADP + GTP | cytoplasm | - | YNK1 | -
nucleoside-diphosphate kinase (ATP:UDP) (No1) | ATP + UDP + 1.3323e-07 prot_I2GUT2 -> ADP + UTP | cytoplasm | - | YNK1 | -
nucleoside triphosphatase | H2O + UTP -> H+ + phosphate + UDP | cytoplasm | 3.6.1.5 | YND1 | -
CTP synthase (glutamine) (No1) | ATP + H2O + L-glutamine + UTP + 4.5687e-05 prot_I2H602 -> ADP + CTP + 2 H+ + L-glutamate + phosphate | cytoplasm | - | URA7 | -
nucleoside triphosphatase | CTP + H2O -> CDP + H+ + phosphate | cytoplasm | 3.6.1.5 | YND1 | -
nucleoside diphosphatase | CDP + H2O -> CMP + H+ + phosphate | cytoplasm | 3.6.1.5 | YND1 | -
nucleoside diphosphate kinase (No1) | ATP + CDP + 1.3323e-07 prot_I2GUT2 -> ADP + CTP | cytoplasm | - | YNK1 | -
ribonucleotide reductase (arm) | CDP + TRX1 -> pmet_r_0976 | cytoplasm | - | RNR1 or RNR3 or RNR2 | -
ribonucleotide reductase (No1) | 0.00095785 prot_I2H9S9 + pmet_r_0976 -> dCDP + H2O + TRX1 disulphide | cytoplasm | - | RNR1 | -
nucleoside diphosphate kinase (No1) | ATP + dCDP + 1.3323e-07 prot_I2GUT2 -> ADP + dCTP | cytoplasm | - | YNK1 | -
dCTP deaminase | dCTP + H+ + H2O -> ammonium + dUTP | cytoplasm | 3.5.4.12 | DCD1 | -
dUTP diphosphatase (No1) | dUTP + H2O + 6.1866e-07 prot_I2GX01 -> diphosphate + dUMP + H+ | cytoplasm | - | HAM1 | -
thymidylate synthase | 5,10-methylenetetrahydrofolate + dUMP -> dihydrofolic acid + dTMP | cytoplasm | 2.1.1.45 | CDC21 | -
dTMP kinase | ATP + dTMP -> ADP + dTDP | cytoplasm | 2.7.4.9 | CDC8 | -
nucleoside diphosphate kinase (No1) | ATP + dTDP + 2.0886e-05 prot_I2GUT2 -> ADP + dTTP | cytoplasm | - | YNK1 | -
dCMP deaminase (reversible) | ammonium + dUMP -> dCMP + H+ + H2O | cytoplasm | 3.5.4.12 | DCD1 | -
dCMP deaminase | dCMP + H+ + H2O -> ammonium + dUMP | cytoplasm | 3.5.4.12 | DCD1 | -
uridylate kinase (dUMP) (No1) | ATP + dUMP + 4.7893e-05 prot_I2H0L6 -> ADP + dUDP | cytoplasm | - | URA6 | -
nucleoside diphosphate kinase (No1) | ATP + dUDP + 1.3323e-07 prot_I2GUT2 -> ADP + dUTP | cytoplasm | - | YNK1 | -
nucleoside diphosphate kinase (reversible) (No1) | ADP + dUTP + 2.0886e-05 prot_I2GUT2 -> ATP + dUDP | cytoplasm | - | YNK1 | -
ribonucleotide reductase (No2) | 0.00095785 prot_I2H801 + pmet_r_0976 -> dCDP + H2O + TRX1 disulphide | cytoplasm | - | RNR2 | -
CTP synthase (NH3) (No1) | ammonium + ATP + UTP + 4.5687e-05 prot_I2H602 -> ADP + CTP + 2 H+ + phosphate | cytoplasm | - | URA7 | -
purine-nucleoside phosphorylase (No1) | nicotinamide ribose + phosphate + 4.9603e-06 prot_I2H207 + 4.9603e-06 prot_I2H2T7 + 4.9603e-06 prot_I2H5X6 -> alpha-D-ribose 1-phosphate(2-) + H+ + nicotinamide | cytoplasm | - | URH1 and MEU1 and PNP1 | -
guanosine phosphorylase (reversible) (No1) | alpha-D-ribose 1-phosphate(2-) + guanine + 1.7581e-06 prot_I2H5X6 -> guanosine + phosphate | cytoplasm | - | PNP1 | -
guanosine phosphorylase (No1) | guanosine + phosphate + 4.7081e-06 prot_I2H5X6 -> alpha-D-ribose 1-phosphate(2-) + guanine | cytoplasm | - | PNP1 | -
inosine phosphorylase (reversible) (No1) | alpha-D-ribose 1-phosphate(2-) + hypoxanthine + 2.1872e-06 prot_I2H5X6 -> inosine + phosphate | cytoplasm | - | PNP1 | -
inosine phosphorylase (No1) | inosine + phosphate + 2.3343e-06 prot_I2H5X6 -> alpha-D-ribose 1-phosphate(2-) + hypoxanthine | cytoplasm | - | PNP1 | -
ribonucleotide reductase (arm) | ADP + TRX1 -> pmet_r_0974 | cytoplasm | - | RNR1 or RNR3 or RNR2 | -
ribonucleotide reductase (No1) | pmet_r_0974 + 0.00095785 prot_I2H9S9 -> dADP + H2O + TRX1 disulphide | cytoplasm | - | RNR1 | -
nucleoside diphosphate kinase (No1) | ATP + dADP + 1.3323e-07 prot_I2GUT2 -> ADP + dATP | cytoplasm | - | YNK1 | -
ribonucleotide reductase (No2) | pmet_r_0974 + 0.00095785 prot_I2H801 -> dADP + H2O + TRX1 disulphide | cytoplasm | - | RNR2 | -
ribonucleotide reductase (arm) | ADP + TRX1 -> pmet_r_0975 | nucleus | - | RNR1 or RNR3 or RNR2 | -
ribonucleotide reductase (No1) | 0.00095785 prot_I2H9S9 [cytoplasm] + pmet_r_0975 [nucleus] -> dADP [nucleus] + H2O [nucleus] + TRX1 disulphide [nucleus] | several | - | RNR1 | -
ribonucleotide reductase (No2) | 0.00095785 prot_I2H801 [cytoplasm] + pmet_r_0975 [nucleus] -> dADP [nucleus] + H2O [nucleus] + TRX1 disulphide [nucleus] | several | - | RNR2 | -
ribonucleotide reductase (arm) | CDP + TRX1 -> pmet_r_0977 | nucleus | - | RNR1 or RNR3 or RNR2 | -
ribonucleotide reductase (No1) | 0.00095785 prot_I2H9S9 [cytoplasm] + pmet_r_0977 [nucleus] -> dCDP [nucleus] + H2O [nucleus] + TRX1 disulphide [nucleus] | several | - | RNR1 | -
ribonucleotide reductase (No2) | 0.00095785 prot_I2H801 [cytoplasm] + pmet_r_0977 [nucleus] -> dCDP [nucleus] + H2O [nucleus] + TRX1 disulphide [nucleus] | several | - | RNR2 | -
ribonucleotide reductase (arm) | GDP + TRX1 -> pmet_r_0978 | cytoplasm | - | RNR1 or RNR3 or RNR2 | -
ribonucleotide reductase (No1) | 0.00095785 prot_I2H9S9 + pmet_r_0978 -> dGDP + H2O + TRX1 disulphide | cytoplasm | - | RNR1 | -
nucleoside diphosphate kinase (No1) | ATP + dGDP + 1.3323e-07 prot_I2GUT2 -> ADP + dGTP | cytoplasm | - | YNK1 | -
ribonucleotide reductase (No2) | 0.00095785 prot_I2H801 + pmet_r_0978 -> dGDP + H2O + TRX1 disulphide | cytoplasm | - | RNR2 | -
ribonucleotide reductase (arm) | GDP + TRX1 -> pmet_r_0979 | nucleus | - | RNR1 or RNR3 or RNR2 | -
ribonucleotide reductase (No1) | 0.00095785 prot_I2H9S9 [cytoplasm] + pmet_r_0979 [nucleus] -> dGDP [nucleus] + H2O [nucleus] + TRX1 disulphide [nucleus] | several | - | RNR1 | -
ribonucleotide reductase (No2) | 0.00095785 prot_I2H801 [cytoplasm] + pmet_r_0979 [nucleus] -> dGDP [nucleus] + H2O [nucleus] + TRX1 disulphide [nucleus] | several | - | RNR2 | -
UMP kinase (No1) | ATP [nucleus] + UMP [nucleus] + 1.4775e-06 prot_I2H0L6 [cytoplasm] -> ADP [nucleus] + UDP [nucleus] | several | - | URA6 | -
uridine kinase (ATP:uridine) (No1) | ATP + uridine + 8.6806e-05 prot_I2GWG2 -> ADP + H+ + UMP | cytoplasm | - | URK1 | -
uridine kinase (GTP:uridine) (No1) | GTP + uridine + 8.6806e-05 prot_I2GWG2 -> GDP + H+ + UMP | cytoplasm | - | URK1 | -
uridylate kinase (dUMP) (No1) | ATP [nucleus] + dUMP [nucleus] + 4.7893e-05 prot_I2H0L6 [cytoplasm] -> ADP [nucleus] + dUDP [nucleus] | several | - | URA6 | -
L-allo-threonine dehydrogenase | L-allothreonine + NADP(+) -> H+ + L-2-amino-3-oxobutanoate + NADPH | cytoplasm | 1.1.1.381 | YMR226C | -
L-allo-threonine dehydrogenase (reversible) | H+ + L-2-amino-3-oxobutanoate + NADPH -> L-allothreonine + NADP(+) | cytoplasm | 1.1.1.381 | YMR226C | -
L-serine dehydrogenase | L-serine + NADP(+) -> H+ + L-alpha-formylglycine + NADPH | cytoplasm | 1.1.1.381 | YMR226C | -
nucleoside diphosphatase | H2O + IDP -> H+ + IMP + phosphate | cytoplasm | 3.6.1.5 | YND1 | -
nucleoside triphosphatase | H2O + ITP -> H+ + IDP + phosphate | cytoplasm | 3.6.1.5 | YND1 | -
nucleoside diphosphate kinase (No1) | ATP + IDP + 1.3323e-07 prot_I2GUT2 -> ADP + ITP | cytoplasm | - | YNK1 | -
nucleoside diphosphate kinase (No1) | ATP + dIDP + 1.3323e-07 prot_I2GUT2 -> ADP + dITP | cytoplasm | - | YNK1 | -
nucleoside diphosphate kinase (reversible) (No1) | ADP + dITP + 2.0886e-05 prot_I2GUT2 -> ATP + dIDP | cytoplasm | - | YNK1 | -
guanosine phosphorylase (No1) | guanosine [mitochondrion] + phosphate [mitochondrion] + 4.7081e-06 prot_I2H5X6 [cytoplasm] -> alpha-D-ribose 1-phosphate(2-) [mitochondrion] + guanine [mitochondrion] | several | - | PNP1 | -
guanosine phosphorylase (reversible) (No1) | alpha-D-ribose 1-phosphate(2-) [mitochondrion] + guanine [mitochondrion] + 1.7581e-06 prot_I2H5X6 [cytoplasm] -> guanosine [mitochondrion] + phosphate [mitochondrion] | several | - | PNP1 | -

Subsystem: Pyrimidine metabolism